Pedobacter_sp__Leaf194_SEED_model (roschlec/phdproject): Drug metabolism - cytochrome P450
Organism: Pedobacter sp. Leaf194
3 reactions and 1 gene.
The model file names no subsystems; reactions are grouped by the subsystem or pathway that their identifiers have in BiGG, VMH, KEGG or MetaCyc, so a group may be only a fragment of its pathway.

1. 4-hydroxy-5-phenyltetrahydro-1,3-oxazin-2-one:NAD+ oxidoreductase, EC 1.1.1.1
   NAD + 4-Hydroxy-5-phenyltetrahydro-1,3-oxazin-2-one <-> NADH + H+ + 5-Phenyl-1,3-oxazinane-2,4-dione  (cytosol_0)
   Genes: fig|1736297.5.peg.2010

2. alcophosphamide:NAD+ oxidoreductase, EC 1.1.1.1
   NADH + H+ + Aldophosphamide <-> NAD + Alcophosphamide  (cytosol_0)
   Genes: fig|1736297.5.peg.2010

3. 2-phenyl-1,3-propanediol monocarbamate:NAD+ oxidoreductase, EC 1.1.1.1
   NAD + 2-Phenyl-1,3-propanediol monocarbamate <-> NADH + H+ + 3-Carbamoyl-2-phenylpropionaldehyde  (cytosol_0)
   Genes: fig|1736297.5.peg.2010